CTP biosynthesis via de novo pathway in Lutimaribacter saemankumensis

Class: Pyrimidine metabolism. Proteins placed by automatic annotation (unreviewed entries).

Sub-pathway: UDP from UMP (UMPK route)
Step 1 of 1: UMP kinase (EC 2.7.4.22). Genes: pyrH (SAMN05421850_11049, A0A1G8RXL9)
  UMP + ATP = UDP + ADP [RHEA:24400]

Sub-pathway: CTP from UDP
Step 2 of 2: CTP synthase (glutamine hydrolyzing) (EC 6.3.4.2). Genes: pyrG (SAMN05421850_103233, A0A1G8L9W6)
  UTP + L-glutamine + ATP + H2O = CTP + L-glutamate + ADP + phosphate + 2 H(+) [RHEA:26426]
  L-glutamine + H2O = L-glutamate + NH4(+) [RHEA:15889]
  UTP + NH4(+) + ATP = CTP + ADP + phosphate + 2 H(+) [RHEA:16597]
